Tyrosine metabolism in Streptomyces guanduensis CGMCC 4 2022
Subsystem of EMBL GEMs Streptomyces guanduensis CGMCC 4 2022, a genome-scale metabolic model of Streptomyces guanduensis CGMCC 4 2022. It holds 5 reactions and 6 genes.
The model file names no subsystems; reactions are grouped by the subsystem or pathway that their identifiers have in BiGG, VMH, KEGG or MetaCyc, so a group may be only a fragment of its pathway.

- 3-(4-Hydroxyphenyl)pyruvate + O2 => CO2 + Homogentisate in the cytosol. 4 Hydroxyphenylpyruvateoxygen oxidoreductase (EC 1.13.11.27), encoded by WP_093785273.1.
- O2 + Homogentisate => H+ + 4 Maleylacetoacetate in the cytosol. Homogentisateoxygen 1 2 oxidoreductase  decyclizing (EC 1.13.11.5), encoded by WP_093787637.1 or WP_093788061.1.
- 4 Maleylacetoacetate => 4 Fumarylacetoacetate in the cytosol. Maleylacetoacetate isomerase (EC 5.2.1.2), no gene assigned.
- H2O + 4 Fumarylacetoacetate => Acetoacetate + Fumarate + H+ in the cytosol. Fumarylacetoacetase (EC 3.7.1.2), encoded by WP_093786738.1.
- 2-Hydroxyhepta-2-4-dienedioate <=> 2-Oxohept-3-ene-1,7-dioate in the cytosol. 2-hydroxyhepta-2,4-diene-1,7-dioate isomerase, encoded by WP_093782760.1 or WP_093785299.1.

Genes: WP_093785273.1, WP_093786738.1, WP_093787637.1, WP_093788061.1, WP_093782760.1, WP_093785299.1